(R,R)-butane-2,3-diol biosynthesis in Cytospora chrysosperma

Class: Polyol metabolism. Proteins placed by automatic annotation (unreviewed entries).

Sub-pathway: (R,R)-butane-2,3-diol from pyruvate
Step 2 of 3: acetolactate decarboxylase (EC 4.1.1.5). Genes: VSDG_08425 (A0A423VHC7)
  (2S)-2-acetolactate + H(+) = (R)-acetoin + CO2 [RHEA:21580]
